N(7)-methylguanine-tRNA biosynthesis in Amniculicola lignicola CBS 123094

Class: tRNA modification. Proteins placed by automatic annotation (unreviewed entries).

Member: tRNA (guanine(46)-N(7))-methyltransferase (EC 2.1.1.33). Genes: TRM8 (P154DRAFT_520691, A0A6A5WPH5)
  guanosine(46) in tRNA + S-adenosyl-L-methionine = N(7)-methylguanosine(46) in tRNA + S-adenosyl-L-homocysteine [RHEA:42708]
Other members. Genes: P154DRAFT_467660 (A0A6A5WF14)
